Organism: Dyella choica. Proteins placed by automatic annotation (unreviewed entries).

Sub-pathway: menaquinol from 1,4-dihydroxy-2-naphthoate
Step 2 of 2: demethylmenaquinone methyltransferase (EC 2.1.1.163); 2-methoxy-6-polyprenyl-1,4-benzoquinol methylase (EC 2.1.1.201). Genes: ubiE (EKH80_15055, A0A432M3Z5)
  a 2-demethylmenaquinol + S-adenosyl-L-methionine = a menaquinol + S-adenosyl-L-homocysteine + H(+) [RHEA:42640]
  a 2-methoxy-6-(all-trans-polyprenyl)benzene-1,4-diol + S-adenosyl-L-methionine = a 5-methoxy-2-methyl-3-(all-trans-polyprenyl)benzene-1,4-diol + S-adenosyl-L-homocysteine + H(+) [RHEA:28286]

Pathway: menaquinone biosynthesis (quinol/quinone metabolism) in Dyella choica.
